Protoheme biosynthesis in Streptomyces kaniharaensis

Class: Porphyrin-containing compound metabolism. Proteins placed by automatic annotation (unreviewed entries).

Member: coproporphyrinogen III oxidase (coproporphyrin-forming) (EC 1.3.3.15). Genes: hemG (F7Q99_19610, A0A6N7KVQ7)
  coproporphyrinogen III + 3 O2 = coproporphyrin III + 3 H2O2 [RHEA:43436]
Member: coproporphyrin ferrochelatase (EC 4.99.1.9). Genes: cpfC (F7Q99_19065, A0A6N7KXK7)
  Fe-coproporphyrin III + 2 H(+) = coproporphyrin III + Fe(2+) [RHEA:49572]
